A KEGG organism pathway
Organism: Shigella dysenteriae 1617 (serotype 1) (Prokaryotes > Bacteria > Enterobacteria > Shigella)
Derived from the reference map by orthology, which does not show that the pathway is active here.

[Interactions and regulation (reference wiring, genes placed by orthology)]
Sulfate/Thiosulfate is linked to the complex of Asd1617_03522 [cysA] + Asd1617_03523 [cysW] + Asd1617_03524 [cysU] + Asd1617_03525 [cysP] (relation type not given).
Orthophosphate is linked to the complex of Asd1617_05266 [pstB] + Asd1617_05264 [pstA] + Asd1617_05263 [pstC] + Asd1617_05262 [pstS] (relation type not given).
L-Lysine/L-Arginine/L-Ornithine is linked to the complex of Asd1617_03381 [argT] + Asd1617_03379 [hisQ] + Asd1617_03378 [hisM] + Asd1617_03377 [hisP] (relation type not given).
L-Glutamine is linked to the complex of Asd1617_00984 [glnQ] + Asd1617_00983 [glnP] + Asd1617_00982 [glnH] (relation type not given).
Orthophosphoric monoester is linked to the complex of Asd1617_05370 [phnC] + Asd1617_05372 [phnE] + Asd1617_05371 [phnD] (relation type not given).
L-Histidine is linked to the complex of Asd1617_03377 [hisP] + Asd1617_03379 [hisQ] + Asd1617_03378 [hisM] + Asd1617_03380 [hisJ] (relation type not given).
Taurine is linked to the complex of Asd1617_00655 [tauB] + Asd1617_00654 [tauC] + Asd1617_00656 [tauA] (relation type not given).
Alkanesulfonate is linked to the complex of Asd1617_03133 [ssuB] + Asd1617_03132 [ssuC] + Asd1617_03129 [ssuA] (relation type not given).
L-Arginine is linked to the complex of Asd1617_03245 [artP] + Asd1617_03247 [artQ] + Asd1617_03248 [artM] + Asd1617_03246 [artI] + Asd1617_02861 [artJ] (relation type not given).
L-Glutamate/L-Aspartate is linked to the complex of Asd1617_00752 [gltK] + Asd1617_00757 [gltI] (relation type not given).
Spermidine/Putrescine is linked to the complex of Asd1617_02727 [potA] + Asd1617_02728 [potB] + Asd1617_02729 [potC] + Asd1617_02730 [potD] (relation type not given).
Thiamine is linked to the complex of Asd1617_00110 [thiQ] + Asd1617_00111 [thiP] + Asd1617_00112 [thiB] (relation type not given).
Molybdate is linked to the complex of Asd1617_00887 [modF] + Asd1617_00892 [modC] + Asd1617_00891 [modB] + Asd1617_00890 [modA] (relation type not given).
L-Cystine is linked to the complex of Asd1617_01419 [tcyC] + Asd1617_01418 [tcyB] + Asd1617_01416 [tcyA] (relation type not given).
L-Amino acid is linked to the complex of Asd1617_04571 [aapP] + Asd1617_04570 [aapM] + Asd1617_04569 [aapQ] + Asd1617_04567 [aapJ] (relation type not given).
Lipoprotein is linked to the complex of Asd1617_02734 [lolD] + Asd1617_02733 [lolC_E_F]/Asd1617_02735 [lolC_E_F] (relation type not given).
Putrescine is linked to the complex of Asd1617_00925 [potI] + Asd1617_00927 [potG] + Asd1617_00928 [potF] + Asd1617_00926 [potH] (relation type not given).
Lipopolysaccharide is linked to Asd1617_04492 [lptB] (relation type not given).
Heme is linked to the complex of Asd1617_01106 [ccmA] + Asd1617_01107 [ccmB] + Asd1617_01108 [ccmC] (relation type not given).
Betaine/Choline/L-Proline is linked to the complex of Asd1617_03861 [proV] + Asd1617_03862 [proW] (relation type not given).
Betaine/Choline/L-Proline is linked to the complex of Asd1617_02925 [opuA] + Asd1617_02922 [opuBD]/Asd1617_02924 [opuBD]/Asd1617_02926 [opuBD] + Asd1617_02921 [opuC] (relation type not given).
L-Valine/L-Leucine/L-Isoleucine is linked to the complex of Asd1617_04765 [livF] + Asd1617_04766 [livG] + Asd1617_04767 [livM] + Asd1617_04768 [livH] + Asd1617_04769 [livK]/Asd1617_04773 [livK] (relation type not given).
D-Methionine is linked to the complex of Asd1617_00263 [metN] + Asd1617_00262 [metI] + Asd1617_00261 [metQ]/Asd1617_05919 [metQ] (relation type not given).
Oligopeptide is linked to the complex of Asd1617_01720 [oppF] + Asd1617_01719 [oppD] + Asd1617_01718 [oppC] + Asd1617_01717 [oppB] + Asd1617_01716 [oppA]/Asd1617_01853 [oppA] (relation type not given).
Dipeptide/Heme/5-Aminolevulinate is linked to the complex of Asd1617_06010 [dppF] + Asd1617_06011 [dppD] + Asd1617_06012 [dppC] + Asd1617_06013 [dppB] + Asd1617_06014 [dppA] (relation type not given).
Glutathione is linked to the complex of Asd1617_00947 [gsiA] + Asd1617_00944 [gsiD] + Asd1617_00945 [gsiC] + Asd1617_00946 [gsiB] (relation type not given).
Nickel(2+) is linked to the complex of Asd1617_04804 [nikE] + Asd1617_04803 [nikD] + Asd1617_04802 [nikC] + Asd1617_04801 [nikB] + Asd1617_04800 [nikA] (relation type not given).
Fe(III)dicitrate is linked to the complex of Asd1617_05631 [fecB] + Asd1617_05629 [fecC] + Asd1617_05627 [fecE] + Asd1617_05628 [fecD] (relation type not given).
Phospholipid is linked to the complex of Asd1617_04486 [mlaF] + Asd1617_04485 [mlaE] + Asd1617_04483 [mlaC] + Asd1617_04484 [mlaD] + Asd1617_04482 [mlaB] (relation type not given).
Vitamin B12 is linked to the complex of Asd1617_02425 [btuD] + Asd1617_02427 [btuC] + Asd1617_00210 [btuF] (relation type not given).
Coelichelin/Fe-enterobactin is linked to the complex of Asd1617_00678 [fepB] + Asd1617_00675 [fepD] + Asd1617_00673 [fepC] + Asd1617_00674 [fepG] (relation type not given).
Fe(III)hydroxamate is linked to the complex of Asd1617_00203 [fhuD] + Asd1617_00205 [fhuB] + Asd1617_00202 [fhuC] (relation type not given).
Zinc cation is linked to the complex of Asd1617_01478 [znuC] + Asd1617_01479 [znuB] + Asd1617_01477 [znuA] (relation type not given).
Fe2+/Manganese is linked to the complex of Asd1617_01929 [sitB] + Asd1617_01927 [sitD] + Asd1617_01928 [sitC] + Asd1617_01930 [sitA] (relation type not given).
L-Arabinose is linked to the complex of Asd1617_01451 [araG] + Asd1617_01452 [araH] + Asd1617_01449 [araF] (relation type not given).
Methyl beta-D-galactoside is linked to the complex of Asd1617_02879 [mglA] + Asd1617_02885 [mglC] + Asd1617_02874 [mglB] (relation type not given).
AI-2/D-Ribose/D-Xylose is linked to the complex of Asd1617_05233 [rbsA]/Asd1617_05389 [rbsA] + Asd1617_05228 [rbsC]/Asd1617_05391 [rbsC] + Asd1617_05227 [rbsB]/Asd1617_05392 [rbsB] (relation type not given).
D-Galactofuranose is linked to the complex of Asd1617_05855 [ytfQ] + Asd1617_05577 [ytfR] + Asd1617_05581 [ytfT]/Asd1617_05578 [ytfT] (relation type not given).
Biotin is linked to the complex of Asd1617_04204 [ecfT] + Asd1617_04203 [ecfA1]/Asd1617_04202 [ecfA1] (relation type not given).
sn-Glycerol 3-phosphate is linked to the complex of Asd1617_04757 [ugpC] + Asd1617_04758 [ugpE] + Asd1617_04760 [ugpA] + Asd1617_04762 [ugpB] (relation type not given).

[Genes]
Asd1617_03525: Sulfate-binding protein [K02048]
Asd1617_05031: Sulfate-binding protein [K23163]
Asd1617_03524: Sulfate transport system permease protein cysT [K02046]
Asd1617_03523: Sulfate transport system permease protein cysW [K02047]
Asd1617_03522: Sulfate transport ATP-binding protein cysA [K02045; EC 7.3.2.3]
Asd1617_00656: Taurine-binding protein [K15551]
Asd1617_00654: Taurine transport system permease protein tauC [K15552]
Asd1617_00655: Taurine transport ATP-binding protein tauB [K10831; EC 7.6.2.7]
Asd1617_03129: Alkanesulfonates-binding protein [K15553]
Asd1617_03132: Alkanesulfonates transport system permease protein [K15554]
Asd1617_03133: Alkanesulfonates transport ATP-binding protein [K15555; EC 7.6.2.14]
Asd1617_00890: Molybdate-binding protein [K02020]
Asd1617_00891: Molybdenum transport system permease protein modB [K02018]
Asd1617_00892: Molybdenum transport ATP-binding protein modC [K02017; EC 7.3.2.5]
Asd1617_00887: ATP-binding protein modF [K05776]
Asd1617_00112: Thiamine-binding protein [K02064]
Asd1617_00111: Thiamine transport system permease protein thiP [K02063]
Asd1617_00110: Thiamine transport ATP-binding protein thiQ [K02062; EC 7.6.2.15]
Asd1617_02730: Spermidine/putrescine-binding protein [K11069]
Asd1617_02729: Spermidine/putrescine transport system permease protein potC [K11070]
Asd1617_02728: Spermidine/putrescine transport system permease protein potB [K11071]
Asd1617_02727: Spermidine/putrescine transport ATP-binding protein potA [K11072; EC 7.6.2.11]
Asd1617_00928: Putrescine-binding protein [K11073]
Asd1617_00925: Putrescine transport system permease protein potI [K11074]
Asd1617_00926: Putrescine transport system permease protein potH [K11075]
Asd1617_00927: Putrescine transport ATP-binding protein potG [K11076; EC 7.6.2.16]
Asd1617_03862: Glycine betaine/L-proline transport system permease protein proW [K02001]
Asd1617_03861: Glycine betaine/L-proline transport ATP-binding protein proV [K02000; EC 7.6.2.9]
Asd1617_02921: Glycine betaine-binding protein [K05845]
Asd1617_02922: Glycine betaine transport system permease protein [K05846]
Asd1617_02924: Glycine betaine transport system permease protein [K05846]
Asd1617_02926: Glycine betaine transport system permease protein [K05846]
Asd1617_02925: Glycine betaine transport ATP-binding protein [K05847; EC 7.6.2.9]
Asd1617_04483: Toluene transport system Ttg2D protein [K07323]
Asd1617_04484: Toluene transport system Ttg2C protein [K02067]
Asd1617_04485: Toluene transport system permease [K02066]
Asd1617_04482: Putative STAS domain protein [K07122]
Asd1617_04486: Toluene transport system ATP-binding protein [K02065]
Asd1617_05227: D-ribose-binding protein [K10439]
Asd1617_05392: D-ribose-binding protein [K10439]
Asd1617_05228: Ribose transport system permease protein rbsC [K10440]
Asd1617_05391: Ribose transport system permease protein rbsC [K10440]
Asd1617_05233: Ribose transport ATP-binding protein rbsA [K10441; EC 7.5.2.7]
Asd1617_05389: Ribose transport ATP-binding protein rbsA [K10441; EC 7.5.2.7]
Asd1617_05234: High affinity ribose transport protein rbsD [K06726; EC 5.4.99.62]
Asd1617_01449: L-arabinose-binding protein [K10537]
Asd1617_01452: L-arabinose transport system permease protein [K10538]
Asd1617_01451: L-arabinose transport ATP-binding protein [K10539; EC 7.5.2.12]
Asd1617_05855: Sugar-binding protein [K23508]
Asd1617_05581: Sugar transport system permease protein [K23509]
Asd1617_05578: Sugar transport system permease protein [K23509]
Asd1617_05577: Sugar transport ATP-binding protein [K10820; EC 7.5.2.9]
Asd1617_02874: D-galactose-binding protein [K10540]
Asd1617_02885: Galactoside transport system permease protein mglC [K10541]
Asd1617_02879: Galactoside transport ATP-binding protein mglA [K10542; EC 7.5.2.11]
Asd1617_04762: Glycerol-3-phosphate-binding protein [K05813]
Asd1617_04760: SN-glycerol-3-phosphate transport system permease protein ugpA [K05814]
Asd1617_04758: SN-glycerol-3-phosphate transport system permease protein ugpE [K05815]
Asd1617_04757: SN-glycerol-3-phosphate transport ATP-binding protein ugpC [K05816; EC 7.6.2.10]
Asd1617_05262: Phosphate-binding protein [K02040]
Asd1617_05263: Phosphate transport system permease protein pstC [K02037]
Asd1617_05264: Phosphate transport system permease protein pstA [K02038]
Asd1617_05266: Phosphate transport ATP-binding protein pstB [K02036; EC 7.3.2.1]
Asd1617_05371: Phosphonates-binding protein [K02044]
Asd1617_05372: Phosphonates transport system permease protein phnE [K02042]
Asd1617_05370: Phosphonates transport ATP-binding protein PhnC [K02041; EC 7.3.2.2]
Asd1617_03381: Lysine-arginine-ornithine-binding protein [K10013]
Asd1617_03378: Histidine transport system permease protein hisM [K10015]
Asd1617_03379: Histidine transport system permease protein hisQ [K10016]
Asd1617_03377: Histidine transport ATP-binding protein hisP [K10017; EC 7.4.2.1]
Asd1617_03380: Histidine-binding protein [K10014]
Asd1617_00982: Glutamine-binding protein [K10036]
Asd1617_00983: Glutamine transport system permease protein glnP [K10037]
Asd1617_00984: Glutamine transport ATP-binding protein glnQ [K10038; EC 7.4.2.1]
Asd1617_02861: Arginine-binding protein [K09996]
Asd1617_03246: Arginine-binding protein [K09997]
Asd1617_03248: Arginine transport system permease protein artM [K09998]
Asd1617_03247: Arginine transport system permease protein artQ [K09999]
Asd1617_03245: Arginine transport ATP-binding protein artP [K10000; EC 7.4.2.1]
Asd1617_00757: Glutamate/aspartate-binding protein [K10001]
Asd1617_00752: Glutamate/aspartate transport system permease protein gltK [K10002]
Asd1617_04567: General L-amino acid-binding protein [K09969]
Asd1617_04569: General L-amino acid transport system permease protein aapQ [K09970]
Asd1617_04570: General L-amino acid transport system permease protein aapM [K09971]
Asd1617_04571: General L-amino acid transport ATP-binding protein aapP [K09972; EC 7.4.2.1]
Asd1617_01416: Cystine-binding protein [K02424]
Asd1617_01418: Cystine transport system permease protein [K10009]
Asd1617_01419: Cystine transport ATP-binding protein [K10010; EC 7.4.2.1]
Asd1617_04769: Leucine-specific binding protein [K01999]
Asd1617_04773: Leucine-, isoleucine-, valine-, threonine-, and alanine-binding protein [K01999]
Asd1617_04768: Branched-chain amino acid transport system permease protein livH [K01997]
Asd1617_04767: Branched-chain amino acid transport system permease protein livM [K01998]
Asd1617_04766: Branched-chain amino acid transport ATP-binding protein livG [K01995]
Asd1617_04765: Branched-chain amino acid transport ATP-binding protein livF [K01996]
Asd1617_00261: Methionine-binding protein [K02073]
Asd1617_05919: Lipoprotein-28 precursor [K02073]
Asd1617_00262: Methionine transport system permease protein [K02072]
Asd1617_00263: Methionine transport ATP-binding protein [K02071]
Asd1617_01716: Oligopeptide-binding protein oppA [K15580]
Asd1617_01853: Murein peptide-binding protein mppA [K15580]
Asd1617_01717: Oligopeptide transport system permease protein oppB [K15581]
Asd1617_01718: Oligopeptide transport system permease protein oppC [K15582]
Asd1617_01719: Oligopeptide transport ATP-binding protein oppD [K15583]
Asd1617_01720: Oligopeptide transport ATP-binding protein oppF [K10823]
Asd1617_06014: Dipeptide-binding protein [K12368]
Asd1617_06013: Dipeptide transport system permease protein dppB [K12369]
Asd1617_06012: Dipeptide transport system permease protein dppC [K12370]
Asd1617_06011: Dipeptide transport ATP-binding protein dppD [K12371]
Asd1617_06010: Dipeptide transport ATP-binding protein dppF [K12372]
Asd1617_02194: Peptide transport protein sapA [K19226]
Asd1617_02195: Peptide transport system permease protein sapB [K19227]
Asd1617_01814: Peptide transport system permease protein sapC [K19228]
Asd1617_01813: Peptide transport system ATP-binding protein sapD [K19229]
Asd1617_01812: Peptide transport system ATP-binding protein sapF [K19230]
Asd1617_04800: Nickel-binding protein [K15584]
Asd1617_04801: Nickel transport system permease protein nikB [K15585]
Asd1617_04802: Nickel transport system permease protein nikC [K15586]
Asd1617_04803: Nickel transport ATP-binding protein nikD [K15587; EC 7.2.2.11]
Asd1617_04804: Nickel transport ATP-binding protein nikE [K10824; EC 7.2.2.11]
Asd1617_00946: Dipeptide-binding protein [K13889]
Asd1617_00945: Dipeptide transport system permease protein dppB [K13890]
Asd1617_00944: Dipeptide transport system permease protein dppC [K13891]
Asd1617_00947: Dipeptide transport ATP-binding protein dppD [K13892]
Asd1617_01137: Oligopeptide-binding protein oppA [K13893]
Asd1617_01136: Oligopeptide transport system permease protein oppB [K13894]
Asd1617_01135: Oligopeptide transport system permease protein oppC [K13895]
Asd1617_01133: Oligopeptide transport ATP-binding protein oppD [K13896]
Asd1617_05631: Iron(III) dicitrate-binding protein [K23181]
Asd1617_05628: Iron(III) dicitrate transport system permease protein fecD [K23182]
Asd1617_05629: Iron(III) dicitrate transport system permease protein fecC [K23183]
Asd1617_05627: Iron(III) dicitrate transport ATP-binding protein fecE [K23184; EC 7.2.2.18]
Asd1617_00678: Ferrienterobactin-binding protein [K23185]
Asd1617_00675: Ferric enterobactin transport system permease protein fepD [K23186]
Asd1617_00674: Ferric enterobactin transport system permease protein fepG [K23187]
Asd1617_00673: Ferric enterobactin transport ATP-binding protein fepC [K23188; EC 7.2.2.17, 7.2.2.-]
Asd1617_00203: Ferrichrome-binding protein [K23227]
Asd1617_00205: Ferrichrome transport system permease protein fhuB [K23228]
Asd1617_00202: Ferrichrome transport ATP-binding protein fhuC [K10829; EC 7.2.2.16]
Asd1617_00210: Cobalamin-binding protein [K06858]
Asd1617_02427: Vitamin B12 transport system permease protein btuC [K06073]
Asd1617_02425: Vitamin B12 transport ATP-binding protein btuD [K06074; EC 7.6.2.8]
Asd1617_01477: High-affinity zinc uptake system protein znuA precursor [K09815]
Asd1617_01479: High-affinity zinc uptake system membrane protein znuB [K09816]
Asd1617_01478: High-affinity zinc uptake system ATP-binding protein znuC [K09817; EC 7.2.2.20]
Asd1617_01930: Periplasmic metal binding protein [K11604]
Asd1617_01928: Manganese transport system membrane protein [K11605]
Asd1617_01927: Iron ABC transporter, membrane protein SitD [K11606]
Asd1617_01929: Iron ABC transporter ATP-binding protein [K11607]
Asd1617_04204: ABC transporter permease protein [K16785]
Asd1617_04203: ABC transporter ATP-binding protein [K16786; EC 7.-.-.-]
Asd1617_04202: ABC transporter ATP-binding protein [K16786; EC 7.-.-.-]
Asd1617_02733: Lipoprotein releasing system transmembrane protein lolE [K09808]
Asd1617_02735: Lipoprotein releasing system transmembrane protein lolC [K09808]
Asd1617_02734: Lipoprotein releasing system ATP-binding protein lolD [K09810; EC 7.6.2.-]
Asd1617_01109: Heme exporter protein D [K02196]
Asd1617_01108: Heme chaperone heme-lyase [K02195]
Asd1617_01107: Heme exporter protein B [K02194]
Asd1617_01106: Heme exporter protein A [K02193; EC 7.6.2.5]
Asd1617_04492: LPS ABC transporter ATP-binding protein [K06861; EC 7.5.2.5]
Asd1617_04775: Cell division protein ftsX [K09811]
Asd1617_04776: Cell division ATP-binding protein ftsE [K09812]
Asd1617_03156: Phospholipid-lipopolysaccharide ABC transporter [K11085; EC 7.5.2.6]
Asd1617_00501: Multidrug resistance ABC transporter ATP-binding and permease protein [K18889]
Asd1617_00502: Multidrug/protein/lipid ABC transporter family, ATP-binding and permease protein [K18890]
Asd1617_01307: Multidrug resistance ABC transporter ATP-binding and permease protein [K18895]
Asd1617_00545: Type I protein secretion ATP-binding protein [K12541]
Asd1617_03206: Transport ATP-binding protein cydC [K16012]
Asd1617_03205: Transport ATP-binding protein cydD [K16013]
Asd1617_03214: Macrolide-specific ABC-type efflux carrier [K05685; EC 7.6.2.-]
Asd1617_01090: Pyoverdine synthetase e [K06159]

This pathway is ABC transporters - Shigella dysenteriae 1617 (serotype 1).
KEGG pathway sdz02010
Class: Environmental Information Processing > Membrane transport
